Glyoxylate cycle in Notoacmeibacter ruber

Class: Carbohydrate metabolism. Proteins placed by automatic annotation (unreviewed entries).

Sub-pathway: (S)-malate from isocitrate
Step 2 of 2: malate synthase (EC 2.3.3.9). Genes: glcB (D8780_00885, A0A3L7J968)
  glyoxylate + acetyl-CoA + H2O = (S)-malate + CoA + H(+) [RHEA:18181]
